A KEGG organism pathway
Organism: Nannochloropsis gaditana (Eukaryotes > Protists > Stramenopiles > Eustigmatophytes)
The steps and any description are KEGG's general ones. This genome's genes are matched to them by orthology.

Reactions
  (GlcNAc)1 (Ino-P)1 => (GlcN)1 (Ino-P)1. G00143 + H2O <=> G00144 + Acetate (R05917, EC 3.5.1.89). Catalysed by N-acetylglucosaminylphosphatidylinositol deacetylase: PIGL (NGA_2035300).
  (GlcN)1 (Ino(acyl)-P)1 => (GlcN)1 (Ino(acyl)-P)1 (Man)1. Dolichyl phosphate D-mannose + G00145 <=> Dolichyl phosphate + G00146 (R05919, EC 2.4.1.-). Catalysed by GPI mannosyltransferase 1 subunit M: PIGM (NGA_0690800).

This pathway is Glycosylphosphatidylinositol (GPI)-anchor biosynthesis - Nannochloropsis gaditana.
KEGG pathway ngd00563
Class: Metabolism > Glycan biosynthesis and metabolism

Cell surface proteins can be attached to the cell membrane via the glycolipid structure called glycosylphosphatidylinositol (GPI) anchor. Hundreds of GPI-anchored proteins have been identified in many eukaryotes ranging from protozoa and fungi to mammals. All protein-linked GPI anchors share a common core structure, characterized by the substructure Man (a1-4) GlcN (a1-6) myo-inositol-1P-lipid. Biosynthesis of GPI anchors proceeds in three stages: (i) preassembly of a GPI precursor in the ER membrane, (ii) attachment of the GPI to the C-terminus of a newly synthesized protein in the lumen of the ER, and (iii) lipid remodeling and/or carbohydrate side-chain modifications in the ER and the Golgi. Defects of GPI anchor biosynthesis gene result in a genetic disorder, paroxysmal nocturnal hemoglobinuria.
